One subsystem of AGORA2 Lachnospiraceae nov ERR2230056, a genome-scale metabolic model of Lachnospiraceae nov ERR2230056, version 2.01: 4 reactions and 3 genes.
Reactions are grouped by the subsystem they have in other AGORA2 strains.

reaction | equation | compartment | EC | gene rule | PMID
Adenine Phosphoribosyltransferase | Adenine + 5-Phospho-alpha-D-ribose 1-diphosphate => AMP + Diphosphate | cytoplasm | 2.4.2.7, 2.4.2.8 | ERR2230056.contigs.RAST.CDS.3669 | -
Guanine Phosphoribosyltransferase | Guanine + 5-Phospho-alpha-D-ribose 1-diphosphate => GMP + Diphosphate | cytoplasm | 2.4.2.22, 2.4.2.7, 2.4.2.8 | ERR2230056.contigs.RAST.CDS.1140 | -
Hypoxanthine Phosphoribosyltransferase (Hypoxanthine) | Hypoxanthine + 5-Phospho-alpha-D-ribose 1-diphosphate => IMP + Diphosphate | cytoplasm | 2.4.2.8 | ERR2230056.contigs.RAST.CDS.1140 | -
uracil phosphoribosyltransferase | 5-Phospho-alpha-D-ribose 1-diphosphate + uracil => Diphosphate + UMP | cytoplasm | 2.4.2.9 | ERR2230056.contigs.RAST.CDS.2164 and unknown gene | -

Genes: ERR2230056.contigs.RAST.CDS.3669, ERR2230056.contigs.RAST.CDS.1140, ERR2230056.contigs.RAST.CDS.2164

Subsystem: Nucleotide salvage pathway